MapMan bin: Protein homeostasis > ubiquitin-proteasome system > ubiquitin-fold protein deconjugation > SUMO deconjugation > peptidase (DeSI)
Species: Beta vulgaris
Database: MapMan bin assignment (PLAZA 5.0)
Identifier: 19.2.3.2.5
Parent bin: Protein homeostasis > ubiquitin-proteasome system > ubiquitin-fold protein deconjugation > SUMO deconjugation

Genes assigned to this bin (1):
- EL10Ac7g17826
